A KEGG organism pathway
Organism: Alkalimarinus sediminis (Prokaryotes > Bacteria > other Gammaproteobacteria > Alkalimarinus)
Projected from a reference pathway through KEGG orthologs, so not all of it need apply to this organism.

Reaction sequence 1 (genes listed for only part of it):
Step 1: CO2 + D-Ribulose 1,5-bisphosphate => 3-Phospho-D-glycerate. Reaction R00024. No gene is listed for this step.
Step 2: 3-Phospho-D-glycerate => 3-Phospho-D-glyceroyl phosphate. ATP + 3-Phospho-D-glycerate <=> ADP + 3-Phospho-D-glyceroyl phosphate (R01512, EC 2.7.2.3). Catalysed by phosphoglycerate kinase: NNL22_11670.
Step 3: 3-Phospho-D-glyceroyl phosphate => D-Glyceraldehyde 3-phosphate. D-Glyceraldehyde 3-phosphate + Orthophosphate + NAD+ <=> 3-Phospho-D-glyceroyl phosphate + NADH + H+ (R01061, EC 1.2.1.12). Catalysed by glyceraldehyde 3-phosphate dehydrogenase (phosphorylating): NNL22_08060.
Step 4: D-Glyceraldehyde 3-phosphate <=> Glycerone phosphate (R01015, EC 5.3.1.1). Catalysed by triosephosphate isomerase (TIM): tpiA (NNL22_14440).
Step 5: D-Glyceraldehyde 3-phosphate + Glycerone phosphate => D-Fructose 1,6-bisphosphate. D-Fructose 1,6-bisphosphate <=> Glycerone phosphate + D-Glyceraldehyde 3-phosphate (R01068, EC 4.1.2.13). Catalysed by fructose-bisphosphate aldolase, class I: NNL22_10925; fructose-bisphosphate aldolase, class II: fba (NNL22_11665).
Step 6: D-Fructose 1,6-bisphosphate => D-Fructose 6-phosphate. Reaction R00762. No gene is listed for this step.
Step 7: D-Fructose 6-phosphate + D-Glyceraldehyde 3-phosphate <=> D-Erythrose 4-phosphate + D-Xylulose 5-phosphate (R01067, EC 2.2.1.1). Catalysed by transketolase: tkt (NNL22_11680).
Step 8: D-Erythrose 4-phosphate + Glycerone phosphate => Sedoheptulose 1,7-bisphosphate. Sedoheptulose 1,7-bisphosphate <=> Glycerone phosphate + D-Erythrose 4-phosphate (R01829, EC 4.1.2.13). Catalysed by fructose-bisphosphate aldolase, class I: NNL22_10925; fructose-bisphosphate aldolase, class II: fba.
Step 9: From the product of step 7: D-Erythrose 4-phosphate + D-Fructose 6-phosphate => Sedoheptulose 7-phosphate + D-Glyceraldehyde 3-phosphate. Sedoheptulose 7-phosphate + D-Glyceraldehyde 3-phosphate <=> D-Erythrose 4-phosphate + D-Fructose 6-phosphate (R08575, EC 2.2.1.2). Catalysed by transaldolase: tal (NNL22_08000).
Step 10: From the product of step 8: Sedoheptulose 1,7-bisphosphate => Sedoheptulose 7-phosphate. Reaction R01845. No gene is listed for this step.
Step 11: Sedoheptulose 7-phosphate + D-Glyceraldehyde 3-phosphate <=> D-Ribose 5-phosphate + D-Xylulose 5-phosphate (R01641, EC 2.2.1.1). Catalysed by transketolase: tkt.
Step 12: D-Ribose 5-phosphate <=> D-Ribulose 5-phosphate (R01056, EC 5.3.1.6). Catalysed by ribose 5-phosphate isomerase A: rpiA (NNL22_15155).
Step 13: From the product of step 11: D-Xylulose 5-phosphate => D-Ribulose 5-phosphate. D-Ribulose 5-phosphate <=> D-Xylulose 5-phosphate (R01529, EC 5.1.3.1). Catalysed by ribulose-phosphate 3-epimerase: rpe (NNL22_15460).
Step 14: D-Ribulose 5-phosphate => D-Ribulose 1,5-bisphosphate. ATP + D-Ribulose 5-phosphate <=> ADP + D-Ribulose 1,5-bisphosphate (R01523, EC 2.7.1.19). Catalysed by phosphoribulokinase: NNL22_13395.

Reaction sequence 2 (genes listed for only part of it):
Step 1: Phosphoenolpyruvate => Oxaloacetate. Orthophosphate + Oxaloacetate <=> H2O + Phosphoenolpyruvate + CO2 (R00345, EC 4.1.1.31). Catalysed by phosphoenolpyruvate carboxylase: ppc (NNL22_02890).
Step 2: Oxaloacetate <=> L-Aspartate. Reaction R00355. No gene is listed for this step.
Step 3: L-Aspartate <=> Oxaloacetate. Reaction R00355. No gene is listed for this step.
Step 4: Oxaloacetate => Phosphoenolpyruvate. ATP + Oxaloacetate <=> ADP + Phosphoenolpyruvate + CO2 (R00341, EC 4.1.1.49). Catalysed by phosphoenolpyruvate carboxykinase (ATP): NNL22_16345.

Further reactions:
- (S)-Malate <=> Pyruvate + CO2. (S)-Malate + NADP+ <=> Pyruvate + CO2 + NADPH + H+ (R00216, EC 1.1.1.40). Catalysed by malate dehydrogenase (oxaloacetate-decarboxylating)(NADP+): NNL22_13465.

The pathway described above: Carbon fixation in photosynthetic organisms - Alkalimarinus sediminis
KEGG pathway asem00710
Class: Metabolism > Energy metabolism
